NAD Salvage (SMP0407934)

Organism: Veillonella dispar ATCC 17748
Category: Metabolite Pathway / Metabolic
Propagated by homology from SMP0000850

Reactions among these elements
1. Nicotinic acid + Water + Adenosine triphosphate + Phosphoribosyl pyrophosphate => Phosphate + Adenosine diphosphate + Pyrophosphate + nicotinate β-D-ribonucleotide; enzyme: nicotinate phosphoribosyltransferase, Nicotinate phosphoribosyltransferase
2. NAD + Water => 2 Hydrogen Ion + Adenosine monophosphate + β-nicotinamide D-ribonucleotide
3. β-nicotinamide D-ribonucleotide + Water => Hydrogen Ion + D-ribofuranose 5-phosphate 	 + Niacinamide

Proteins
Isochorismatase; Probable nicotinate-nucleotide adenylyltransferase; Nicotinate phosphoribosyltransferase; NH(3)-dependent NAD(+) synthetase

Genes in the diagram
VEIDISOL_00181, cinA, nadD, pncB, nadE

Compounds and other labels in the diagram
Adenosine diphosphate; Adenosine monophosphate; Adenosine triphosphate; Ammonium; D-ribofuranose 5-phosphate 	; Hydrogen Ion; L-Glutamic acid; L-Glutamine; NAD; NADP; Niacinamide; Nicotinamide riboside; nicotinate β-D-ribonucleotide; Nicotinic acid; Nicotinic acid adenine dinucleotide; Phosphate; Phosphoribosyl pyrophosphate; Protein; Pyrophosphate; Water; β-nicotinamide D-ribonucleotide

Description
NAD molecules have a relatively short half-life. NAD can be degraded by enzymes, and the degraded NAD molecule can be recouped by NAD salvage cycles. NAD salvage cycles can be used for recycling degraded NAD products such as nicotinamide and nicotinamide D-ribonucleotide. NAD salvage cycles can also be used for absorption of exogenous NAD+. NAD reacts spontaneously with water resulting in the release of hydrogen ion, AMP and beta-nicotinamide D-ribonucleotide. This enzyme can either interact spontaneously with water resulting in the release of D-ribofuranose 5-phosphate, hydrogen ion and Nacinamide. On the other hand beta-nicotinamide D-ribonucleotide can also react with water through NMN amidohydrolase resulting in ammonium, and Nicotinate beta-D-ribonucleotide. Also it can interact with water spontaneously resulting in the release of phosphate resulting in a Nicotinamide riboside. Niacinamide interacts with water through a nicotinamidase resulting in a release of ammonium and nicotinic acid. Nicotinic acid interacts with water and phosphoribosyl pyrophosphate through an ATP driven nicotinate phosphoribosyltransferase resulting in the release of ADP, pyrophosphate and phosphate and nicotinate beta-D-ribonucleotide. Nicotinamide riboside interacts with an ATP driven NadR DNA-binding transcriptional repressor and NMN adenylyltransferase (Escherichia coli) resulting in a ADP, hydrogen ion and beta-nicotinamide D-ribonucleotide. The latter interacts with ATP and hydrogen ions through NadR DNA-binding transcriptional repressor and NMN adenylyltransferase resulting in pyrophosphate and NAD. Nicotinate beta-D-ribonucleotide is adenylated through the interaction with ATP and a hydrogen ion through a nicotinate-mononucleotide adenylyltransferase resulting in pyrophosphate and Nicotinic acid adenine dinucleotide. Nicotinic acid adenine dinucleotide interacts with L-glutamine and water through an ATP driven NAD synthease, NH3-dependent resulting in AMP, pyrophosphate, hydrogen ion, L-glutamic acid and NAD.